Organism: Arabidopsis lyrata

Inferred computationally, by protein orthology, from the curated rice pathway; names of forms and residue numbers follow that pathway's proteins.

Steps (the source gives no order; links and order are inferred where one step's product is used by another):

Step 1: transport of OsEGT2 from cytosol to nucleus
LOC9318615 [cytosol] → LOC9318615 [nucleoplasm]
Leads to: step 2, step 3

Step 2: Interaction between OsEGT2 and OsGXM
LOC9318615 + Homologues of OsGXM → OsEGT2-OsGXM
Compartment: nucleoplasm
Where:
  Homologues of OsGXM = any of LOC9325825, LOC9327124, fgenesh1_pm.C_scaffold_2001166, fgenesh2_kg.6__2979__AT4G09990.1
  OsEGT2-OsGXM = complex of LOC9318615, Homologues of OsGXM

Step 3: Oligomerization of OsEGT2
8 LOC9318615 → EGT2TF complex
Compartment: nucleoplasm
Where:
  EGT2TF complex = complex of 8 LOC9318615

Step 4: Expression of OsDrAp2
Outputs: Homologues of OsDrAp2
Compartment: nucleoplasm
Where:
  Homologues of OsDrAp2 = any of LOC9320972, LOC9309362

Step 5: phosphorylation of OsEGT2
LOC9318615 + ATP → ADP + phospho-scaffold_300917.1 (LOC9318615) + H+
Compartment: cytosol
Catalyst: CPK3 (LOC9313896) [plasma membrane], obsolete calcium-dependent protein kinase activity
Where:
  phospho-scaffold_300917.1 (LOC9318615): with O-phospho-L-serine

Step 6: cell wall loosening by expansins
Cell Wall Martix [plant-type cell wall] → XXXG xyloglucan [Golgi lumen] + (1,4-beta-D-glucan) [plant-type cell wall]
Catalyst: OsEXPA3 (LOC9308952) [extracellular region], structural constituent of cell wall
Where:
  XXXG xyloglucan = XXXG xylogulcan

Step 7: Expression of OsEGT1
Outputs: Homologues of OsEGT1
Compartment: nucleoplasm
Where:
  Homologues of OsEGT1 = any of OsEGT1 (fgenesh2_kg.1__3830__AT1G47270.1), OsEGT1 (LOC9320191)

Genes (sub-pathways included) (26): LOC9300172, LOC9303698, LOC9307722, LOC9308952, LOC9309362, LOC9309780, LOC9310191, LOC9313896, LOC9317012, LOC9318261, LOC9318615, LOC9318697, LOC9320191, LOC9320972, LOC9322135, LOC9322136, LOC9323986, LOC9325825, LOC9327124, LOC9328537, fgenesh1_pm.C_scaffold_1001641, fgenesh1_pm.C_scaffold_2001166, fgenesh2_kg.1__3830__AT1G47270.1, fgenesh2_kg.1__945__AT1G09090.2, fgenesh2_kg.3__1134__AT3G10920.1, fgenesh2_kg.6__2979__AT4G09990.1
Oryza sativa Japonica Group genes: CPK13, CPK5, RBOHE, RBOHF

Name of the pathway: Root angle formation: elongation and curvature response
Plant Reactome R-ALY-9916190; GO: gravitropism (GO:0009630)

Part of: Root gravitropism
Sub-pathways:
- Reactive oxygen species (ROS) homeostasis